Pathway: Butanoate metabolism - Gracilinema caldarium
KEGG pathway scd00650
Organism: Gracilinema caldarium (Prokaryotes > Bacteria > Spirochaetota > Gracilinema)
Derived from the reference map by orthology, which does not show that the pathway is active here.
Class: Metabolism > Carbohydrate metabolism

[Reactions]
- Succinate <=> Fumarate. Quinone + Succinate <=> Hydroquinone + Fumarate (R02164, EC 1.3.5.1). Catalysed by succinate dehydrogenase iron-sulfur subunit: Spica_0338.
- Pyruvate => (S)-2-Acetolactate. (S)-2-Acetolactate + CO2 <=> 2 Pyruvate (R00226, EC 2.2.1.6). Catalysed by acetolactate synthase I/II/III large subunit: Spica_2671, Spica_2690; acetolactate synthase I/III small subunit: Spica_2677, Spica_2691.
- (S)-2-Acetolactate => (R)-Acetoin. (S)-2-Acetolactate <=> (R)-Acetoin + CO2 (R02948, EC 4.1.1.5). Catalysed by acetolactate decarboxylase: Spica_2410.
- Pyruvate => Acetyl-CoA. 2 Reduced ferredoxin + Acetyl-CoA + CO2 + 2 H+ <=> 2 Oxidized ferredoxin + Pyruvate + CoA (R01196, EC 1.2.7.1, 1.2.7.11). Catalysed by 2-oxoglutarate/2-oxoacid ferredoxin oxidoreductase subunit alpha: Spica_2637; 2-oxoglutarate/2-oxoacid ferredoxin oxidoreductase subunit beta: Spica_2636; pyruvate-ferredoxin/flavodoxin oxidoreductase: Spica_2484.
- Butanoyl-CoA <=> Butanoylphosphate. Butanoyl-CoA + Orthophosphate <=> CoA + Butanoylphosphate (R01174, EC 2.3.1.19). Catalysed by phosphate butyryltransferase: Spica_2639.
- Crotonoyl-CoA => Butanoyl-CoA. Butanoyl-CoA + NAD+ <=> Crotonoyl-CoA + NADH + H+ (R01171, EC 1.3.1.44). Catalysed by enoyl-[acyl-carrier protein] reductase / trans-2-enoyl-CoA reductase (NAD+): Spica_2040.
- Butanoic acid <=> Butanoylphosphate. ATP + Butanoic acid <=> ADP + Butanoylphosphate (R01688, EC 2.7.2.7). Catalysed by butyrate kinase: Spica_2640.
- Glutaconyl-1-CoA => Crotonoyl-CoA. Glutaconyl-1-CoA <=> Crotonoyl-CoA + CO2 (R03028, EC 1.3.8.6, 7.2.4.5). Catalysed by carboxybiotin decarboxylase: Spica_1032.
